Ubiquinone biosynthesis in Aerolutibacter ruishenii

Class: Cofactor biosynthesis. Proteins placed by automatic annotation (unreviewed entries).

Member: 4-hydroxybenzoate polyprenyltransferase (EC 2.5.1.39). Genes: ubiA (IP93_00742, A0A562M0Z0)
  all-trans-octaprenyl diphosphate + 4-hydroxybenzoate = 4-hydroxy-3-(all-trans-octaprenyl)benzoate + diphosphate [RHEA:27782]
Member: 2-methoxy-6-polyprenyl-1,4-benzoquinol methylase (EC 2.1.1.201); demethylmenaquinone methyltransferase (EC 2.1.1.163). Genes: ubiE (IP93_00406, A0A562M3A1)
  a 2-methoxy-6-(all-trans-polyprenyl)benzene-1,4-diol + S-adenosyl-L-methionine = a 5-methoxy-2-methyl-3-(all-trans-polyprenyl)benzene-1,4-diol + S-adenosyl-L-homocysteine + H(+) [RHEA:28286]
  a 2-demethylmenaquinol + S-adenosyl-L-methionine = a menaquinol + S-adenosyl-L-homocysteine + H(+) [RHEA:42640]
Member: 3-demethylubiquinol 3-O-methyltransferase (EC 2.1.1.64); 2-polyprenyl-6-hydroxyphenol methylase (EC 2.1.1.222). Genes: ubiG (IP93_01187, A0A562LW72)
  a 3-demethylubiquinol + S-adenosyl-L-methionine = a ubiquinol + S-adenosyl-L-homocysteine + H(+) [RHEA:44380]
  a 3-(all-trans-polyprenyl)benzene-1,2-diol + S-adenosyl-L-methionine = a 2-methoxy-6-(all-trans-polyprenyl)phenol + S-adenosyl-L-homocysteine + H(+) [RHEA:31411]
Member: 3-demethoxyubiquinol 3-hydroxylase (EC 1.14.99.60). Genes: coq7 (IP93_00290, A0A562M2Y2)
  a 5-methoxy-2-methyl-3-(all-trans-polyprenyl)benzene-1,4-diol + AH2 + O2 = a 3-demethylubiquinol + A + H2O [RHEA:50908]
Other members. Genes: ubiU (IP93_00845, A0A562LXY6), ubiV (IP93_00844, A0A562LY77), ubiT (IP93_00839, A0A562LYA1), ubiJ (IP93_00770, A0A562M0Y3), ubiK (IP93_00787, A0A562M0Z8), IP93_00771 (A0A562M1E8), IP93_00048 (A0A562M274), IP93_00049 (A0A562M2P7)
